IMP biosynthesis via salvage pathway in Brucella abortus 2308

Class: Purine metabolism. Proteins placed by automatic annotation (unreviewed entries).

Sub-pathway: IMP from hypoxanthine
Step 1 of 1: hypoxanthine phosphoribosyltransferase (EC 2.4.2.8). Genes: hpt (BAB1_1986, Q2YR83)
  IMP + diphosphate = hypoxanthine + 5-phospho-alpha-D-ribose 1-diphosphate [RHEA:17973]
  GMP + diphosphate = guanine + 5-phospho-alpha-D-ribose 1-diphosphate [RHEA:25424]
